tRNA modification in Candidatus Falkowbacteria bacterium

Genome GCA_016699775.1 (Other_Bacteria); 18 of 67 orthologous groups present.

- DusA, tRNA-dihydrouridine synthase (COG0042; EC 1.3.1.91): IPN41_01720 (QQS60671.1, 317 aa)
- MiaA, tRNA A37 N6-isopentenylltransferase MiaA (COG0324; EC 2.5.1.75): IPN41_02575 (QQS59993.1, 327 aa)
- TsaB, tRNA A37 threonylcarbamoyladenosine modification protein TsaB (COG1214): IPN41_02040 (QQS60733.1, 127 aa)
- TsaD, tRNA A37 threonylcarbamoyltransferase TsaD (COG0533; EC 2.3.1.234): IPN41_04120 (QQS60274.1, 343 aa)
- TsaE, tRNA A37 threonylcarbamoyladenosine biosynthesis protein TsaE (COG0802): IPN41_00175 (QQS60395.1, 141 aa)
- Bud32, tRNA A37 threonylcarbamoyltransferase component Bud32 (COG3642): IPN41_00170 (QQS60394.1, 471 aa)
- Trm11, tRNA G10 N-methylase Trm11 (COG1041; EC 2.1.1.214): IPN41_00020 (QQS60365.1, 388 aa)
- TrmD, tRNA G37 N-methylase TrmD (COG0336; EC 2.1.1.228): IPN41_01305 (QQS60597.1, 230 aa)
- MnmA, tRNA U34 2-thiouridine synthase MnmA/TrmU, contains the PP-loop ATPase domain (COG0482; EC 2.8.1.13): IPN41_01700 (QQS60667.1, 361 aa)
- PcnB, tRNA nucleotidyltransferase/poly(A) polymerase (COG0617; EC 2.7.7.72): IPN41_03985 (QQS60248.1, 481 aa)
- QueA, S-adenosylmethionine:tRNA-ribosyltransferase-isomerase (queuine synthetase) (COG0809; EC 2.4.99.17): IPN41_00915 (QQS60526.1, 345 aa)
- SpoU, tRNA G18 (ribose-2'-O)-methylase SpoU (COG0566; EC 2.1.1.34): IPN41_01680 (QQS60664.1, 229 aa)
- RluF, tRNA(Tyr)-35 pseudouridylate synthase RluF (COG1187): IPN41_00125 (QQS60385.1, 260 aa)
- Tgt, Queuine/archaeosine tRNA-ribosyltransferase (COG0343; EC 2.4.2.29): IPN41_02255 (QQS60774.1, 381 aa)
- CmoB, tRNA-U34 carboxymethyltransferase CmoB (COG0500; EC 2.5.1.-): IPN41_03020 (QQS60074.1, 230 aa)
- CmoM, tRNA-U34 5-carboxymethoxyuridine methylase CmoM (COG2227; EC:2.1.1.-): IPN41_00620 (QQS60471.1, 316 aa), IPN41_01405 (QQS60615.1, 249 aa), IPN41_01775 (QQS60681.1, 214 aa)
- TapT, tRNA-U47 aminocarboxypropyltransferase TapT (COG1187; EC:2.5.1.25): IPN41_00125 (QQS60385.1, 260 aa)
- TrmR, tRNA 5-hydroxyU34 O-methylase TrmR/YrrM (COG4122; EC 2.1.1.-): IPN41_03805 (QQS60215.1, 233 aa)
Not found in this genome: MiaB (COG0621), MiaE (COG4445), TsaC (COG0009), TcdA (COG1179), Pcc1 (COG2892), TrmB (COG0220), MnmC (COG4121), MnmE (COG0486), MnmG (COG0445), QueC (COG0603), QueD (COG0720), QueE (COG0602), QueFC (COG0780), QueG (COG1600), CCA1 (COG1746), Cgi121 (COG1617), Gcd14 (COG2519), Pus10 (COG1258), SEN2 (COG1676), SelU (COG2603), TadA (COG0590), Tan1 (COG1818), Thg1 (COG4021), TiaS (COG1571), TilS (COG0037), TmcA (COG1444), TmcAL (COG1323), Trl1 (COG5324), Trm4 (COG0144), Trm5 (COG2520), Trm7 (COG0293), TrmA (COG2265), TrmFO (COG1206), TrmJ (COG0565), Dcm (COG0270), TrmK (COG2384), TrmL (COG0219), TrmN6 (COG4123), TrmO (COG1720), TrmY (COG1901), Trm1 (COG1867), Trm10 (COG2419), Trm14 (COG0116), TruA (COG0101), TruB (COG0130), TruD (COG0585), Tyw1 (COG0731), Tyw3 (COG1590),  (COG2117)
